Tetrahydrofolate interconversion in Desulfamplus magnetovallimortis

Class: One-carbon metabolism. Proteins placed by automatic annotation (unreviewed entries).

Member: glycine hydroxymethyltransferase (EC 2.1.2.1). Genes: glyA (MTBBW1_1740025, A0A1W1HA66)
  (6R)-5,10-methylene-5,6,7,8-tetrahydrofolate + glycine + H2O = (6S)-5,6,7,8-tetrahydrofolate + L-serine [RHEA:15481]
Member: methylenetetrahydrofolate reductase (NADH) (EC 1.5.1.54); methylenetetrahydrofolate reductase [NAD(P)H] (EC 1.5.1.20). Genes: metF (MTBBW1_1040008, A0A1W1H501), metF (MTBBW1_1040003, A0A1W1H515), metF (MTBBW1_1040035, A0A1W1H5D8), MTBBW1_1880009 (A0A1W1HAX7), metF (MTBBW1_300024, A0A1W1HFV1), MTBBW1_500009 (A0A1W1HHI3), MTBBW1_850043 (A0A1W1HKV6), MTBBW1_850050 (A0A1W1HL09)
  (6S)-5-methyl-5,6,7,8-tetrahydrofolate + NAD(+) = (6R)-5,10-methylene-5,6,7,8-tetrahydrofolate + NADH + H(+) [RHEA:19821]
Member: formate--tetrahydrofolate ligase (EC 6.3.4.3). Genes: fhs (MTBBW1_1670062, A0A1W1H9C8)
  (6S)-5,6,7,8-tetrahydrofolate + formate + ATP = (6R)-10-formyltetrahydrofolate + ADP + phosphate [RHEA:20221]
Member: methenyltetrahydrofolate cyclohydrolase (EC 3.5.4.9); methylenetetrahydrofolate dehydrogenase (NADP(+)) (EC 1.5.1.5). Genes: folD (MTBBW1_1670061, A0A1W1H9F9)
  (6R)-5,10-methenyltetrahydrofolate + H2O = (6R)-10-formyltetrahydrofolate + H(+) [RHEA:23700]
  (6R)-5,10-methylene-5,6,7,8-tetrahydrofolate + NADP(+) = (6R)-5,10-methenyltetrahydrofolate + NADPH [RHEA:22812]
